Organism: Candidatus Nitrososphaera gargensis Ga9.2, genome GCF_000303155.1 (Nitrososphaerota); 3 of 9 orthologous groups of one pathway present.

- FolE, GTP cyclohydrolase I (COG0302; EC 3.5.4.16): NGAR_RS00665 (WP_015017663.1, 196 aa)
- NIF3, GTP cyclohydrolase II (COG0327; EC 3.5.4.16): NGAR_RS00715 (WP_015017673.1, 272 aa)
- FolP, Dihydropteroate synthase (COG0294; EC 2.5.1.15): NGAR_RS14535 (WP_015020540.1, 279 aa)
Not found in this genome: FolE2 (COG1469), PhoA (COG1785), FolB (COG1539), FolK (COG0801), FolC (COG0285), FolA (COG0262)

Pathway or system: Folate biosynthesis.
